L-methionine biosynthesis via de novo pathway in Jiangella rhizosphaerae

Class: Amino-acid biosynthesis. Proteins placed by automatic annotation (unreviewed entries).

Sub-pathway: L-homoserine from L-aspartate
Step 1 of 3: aspartate kinase (EC 2.7.2.4). Genes: DY240_15925 (A0A418KNY1)
  L-aspartate + ATP = 4-phospho-L-aspartate + ADP [RHEA:23776]
Step 2 of 3: aspartate-semialdehyde dehydrogenase (EC 1.2.1.11). Genes: asd (DY240_15930, A0A418KPJ7)
  L-aspartate 4-semialdehyde + phosphate + NADP(+) = 4-phospho-L-aspartate + NADPH + H(+) [RHEA:24284]
Step 3 of 3: homoserine dehydrogenase (EC 1.1.1.3). Genes: DY240_28245 (A0A418KHF6)
  L-homoserine + NAD(+) = L-aspartate 4-semialdehyde + NADH + H(+) [RHEA:15757]
  L-homoserine + NADP(+) = L-aspartate 4-semialdehyde + NADPH + H(+) [RHEA:15761]

Sub-pathway: L-methionine from L-homocysteine (MetE route)
Step 1 of 1: 5-methyltetrahydropteroyltriglutamate--homocysteine S-methyltransferase (EC 2.1.1.14). Genes: metE (DY240_30145, A0A418KGJ3)
  5-methyltetrahydropteroyltri-L-glutamate + L-homocysteine = tetrahydropteroyltri-L-glutamate + L-methionine [RHEA:21196]

Sub-pathway: L-methionine from L-homocysteine (MetH route)
Step 1 of 1: methionine synthase (EC 2.1.1.13). Genes: metH (DY240_17155, A0A418KNT6)
  (6S)-5-methyl-5,6,7,8-tetrahydrofolate + L-homocysteine = (6S)-5,6,7,8-tetrahydrofolate + L-methionine [RHEA:11172]
